Thermotoga maritima Tma200
==========================

Carbohydrate-active enzymes of this genome, by CAZy family (locus or protein name [GenBank protein]).
Taxonomy ID: 2336
Lineage: cellular organisms; Bacteria; Thermotogati; Thermotogota; Thermotogae; Thermotogales; Thermotogaceae; Thermotoga
Glycoside Hydrolases (GH) in 51 proteins; GlycosylTransferases (GT) in 24 proteins; Polysaccharide Lyases (PL) in 1 proteins; Carbohydrate Esterases (CE) in 3 proteins; Carbohydrate-Binding Modules (CBM) in 13 proteins

GH1 (1): THMC_1897 [AKE27728.1]
GH2 (3): THMC_1084 [AKE26973.1]; THMC_1665 [AKE27510.1]; THMC_1219 [AKE27105.1]
GH3 (3): THMC_0828 [AKE26725.1]; THMC_0021 [AKE25972.1]; THMC_0072 [AKE26022.1]
GH4 (5): THMC_1090 [AKE26979.1]; THMC_0440 [AKE26364.1]; THMC_1306 [AKE27190.1]; THMC_0771 [AKE26669.1]; THMC_1878 [AKE27709.1]
GH5 (2): THMC_1794 [AKE27634.1]; THMC_1793 [AKE27633.1]
GH5+CBM27 (1): THMC_1253 [AKE27138.1]
GH10 (1): THMC_0066 [AKE26016.1]
GH12 (2): THMC_1558 [AKE27413.1]; THMC_1559 [AKE27414.1]
GH13 (5): THMC_1883 [AKE27714.1]; THMC_1879 [AKE27710.1]; THMC_0372 [AKE26299.1]; THMC_1691 [AKE27535.1]; THMC_0786 [AKE26684.1]
GH23 (2): THMC_0700 [AKE26603.1]; THMC_0943 [AKE26834.1]
GH28 (1): THMC_0443 [AKE26366.1]
GH29 (1): THMC_0313 [AKE26244.1]
GH31 (1): THMC_0315 [AKE26246.1]
GH32 (1): THMC_1443 [AKE27302.1]
GH36 (1): THMC_1218 [AKE27104.1]
GH38 (2): THMC_1901 [AKE27732.1]; THMC_1257 [AKE27142.1]
GH42 (2): THMC_0317 [AKE26248.1]; THMC_1221 [AKE27106.1]
GH51 (1): THMC_0288 [AKE26220.1]
GH53+CBM61 (1): THMC_1227 [AKE27112.1]
GH57 (1): THMC_1468 [AKE27325.1]
GH67 (1): THMC_0051 [AKE26002.1]
GH73 (1): THMC_0649 [AKE26556.1]
GH74 (1): THMC_0312 [AKE26243.1]
GH94 (1): THMC_1898 [AKE27729.1]
GH106 (1): THMC_1096 [AKE26985.1]
GH127 (1): THMC_0287 [AKE26219.1]
GH130 (3): THMC_1902 [AKE27733.1]; THMC_0801 [AKE26699.1]; THMC_1251 [AKE27136.1]
GH154 (1): THMC_1083 [AKE26972.1]
GH191 (1): THMC_1439 [AKE27299.1]
GT2 (3): THMC_0776 [AKE26674.1]; THMC_1307 [AKE27191.1]; THMC_0637 (fragment) [AKE26544.1]
GT4 (10): THMC_0638 [AKE26545.1]; THMC_0397 [AKE26323.1]; THMC_0640 [AKE26547.1]; THMC_1434 [AKE27295.1]; THMC_0643 [AKE26550.1]; THMC_0647 [AKE26554.1]; THMC_1256 [AKE27141.1]; THMC_0779 [AKE26677.1]; THMC_0762 [AKE26661.1]; THMC_0635 [AKE26542.1]
GT4+GT2 (1): THMC_0775 [AKE26673.1]
GT5 (1): THMC_0917 [AKE26808.1]
GT26 (1): THMC_0838 [AKE27783.1]
GT28 (1): THMC_0239 [AKE26171.1]
GT35 (1): THMC_1193 [AKE27080.1]
GT51 (1): THMC_0908 [AKE26799.1]
GT81 (1): THMC_1255 [AKE27140.1]
GT119 (2): THMC_0860 [AKE27784.1]; THMC_0240 [AKE26172.1]
GTnc (1): THMC_0625 [AKE26532.1]
PL1 (1): THMC_0439 [AKE26363.1]
CE4 (1): THMC_0109 [AKE26058.1]
CE7 (1): THMC_0073 [AKE26023.1]
CE9 (1): THMC_0833 [AKE26730.1]
CBM4+GH16+CBM4 (1): THMC_0020 [AKE25971.1]
CBM22 (1): THMC_0058 [AKE26008.1]
CBM22+CBM22+GH10+CBM9+CBM9 (1): THMC_0057 [AKE26007.1]
CBM41+CBM48+GH13 (1): THMC_1888 [AKE27719.1]
CBM48+CBM48+CBM48 (1): THMC_1887 [AKE27718.1]
CBM50 (2): THMC_0582 [AKE26490.1]; THMC_1728 [AKE27569.1]
CBM50+CBM50 (1): THMC_0415 [AKE26339.1]
CBMnc (1): THMC_1438 [AKE27298.1]